D-alanine biosynthesis in Chitinophaga japonensis

Class: Amino-acid biosynthesis. Proteins placed by automatic annotation (unreviewed entries).

Sub-pathway: D-alanine from L-alanine
Step 1 of 1: alanine racemase (EC 5.1.1.1). Genes: LX66_0603 (A0A562TD85)
  L-alanine = D-alanine [RHEA:20249]
